One subsystem of EMBL GEMs Oceanobacillus senegalensis Marseille P3587, a genome-scale metabolic model of Oceanobacillus senegalensis Marseille P3587: 4 reactions and 10 genes.
The model file names no subsystems; reactions are grouped by the subsystem or pathway that their identifiers have in BiGG, VMH, KEGG or MetaCyc, so a group may be only a fragment of its pathway.

- FMN + H+ + Nicotinamide adenine dinucleotide phosphate - reduced → Nicotinamide adenine dinucleotide phosphate + Flavin mononucleotide reduced in the cytosol. FMN reductase  NADPH dependent, encoded by WP_085992541.1.
- 4 H+ [cytosol] + 0.5 O2 [cytosol] + Menaquinol 7 [cytosol] → H2O [cytosol] + 4 H+ [extracellular space] + Menaquinone 7 [cytosol]. Menauinol oxidase  72 protons, encoded by WP_085992582.1 and WP_085992583.1 and WP_085992584.1 and WP_085992585.1.
- H+ + Nicotinamide adenine dinucleotide - reduced + Menaquinone 7 → Nicotinamide adenine dinucleotide + Menaquinol 7 in the cytosol. NADH dehydrogenase  Menaquinone 7  no proton, encoded by WP_085992557.1 or WP_085993908.1.
- 2 H+ [cytosol] + Nitrate [cytosol] + Menaquinol 7 [cytosol] → H2O [cytosol] + Nitrite [cytosol] + 2 H+ [extracellular space] + Menaquinone 7 [cytosol]. Nitrate reductase, encoded by WP_085992606.1 and WP_085992607.1 and WP_085992608.1.

Subsystem: Membrane bioenergetics